Organism: Arabis alpina
Source: PlantRegMap
Method: promoter scan with the factor's binding motif, no further support

Genes with the motif in their promoter (429):
AALP_AA1G004200, AALP_AA1G011000, AALP_AA1G011100, AALP_AA1G014600, AALP_AA1G014700, AALP_AA1G015800, AALP_AA1G037200, AALP_AA1G051600, AALP_AA1G066500, AALP_AA1G075900, AALP_AA1G087900, AALP_AA1G093400, AALP_AA1G099100, AALP_AA1G118500, AALP_AA1G127200, AALP_AA1G129300, AALP_AA1G137000, AALP_AA1G137100, AALP_AA1G164100, AALP_AA1G165000, AALP_AA1G178600, AALP_AA1G178800, AALP_AA1G186100, AALP_AA1G196900, AALP_AA1G200400,
AALP_AA1G215200, AALP_AA1G249000, AALP_AA1G251700, AALP_AA1G254600, AALP_AA1G255700, AALP_AA1G304800, AALP_AA1G307300, AALP_AA1G315300, AALP_AA1G320500, AALP_AA1G345400, AALP_AA2G036200, AALP_AA2G062800, AALP_AA2G068300, AALP_AA2G071800, AALP_AA2G071900, AALP_AA2G072500, AALP_AA2G073500, AALP_AA2G074800, AALP_AA2G076500, AALP_AA2G078500, AALP_AA2G078600, AALP_AA2G083000, AALP_AA2G085200, AALP_AA2G090900, AALP_AA2G091300,
AALP_AA2G092400, AALP_AA2G092600, AALP_AA2G100900, AALP_AA2G103000, AALP_AA2G112900, AALP_AA2G114000, AALP_AA2G122200, AALP_AA2G127600, AALP_AA2G129800, AALP_AA2G136900, AALP_AA2G146400, AALP_AA2G153300, AALP_AA2G172800, AALP_AA2G181300, AALP_AA2G181400, AALP_AA2G184200, AALP_AA2G191200, AALP_AA2G195900, AALP_AA2G197200, AALP_AA2G197500, AALP_AA2G201400, AALP_AA2G206000, AALP_AA2G214000, AALP_AA2G225400, AALP_AA2G234300,
AALP_AA2G236700, AALP_AA2G236800, AALP_AA2G251300, AALP_AA2G252200, AALP_AA3G012200, AALP_AA3G017200, AALP_AA3G026400, AALP_AA3G028400, AALP_AA3G031100, AALP_AA3G031700, AALP_AA3G058000, AALP_AA3G062200, AALP_AA3G083700, AALP_AA3G096100, AALP_AA3G123200, AALP_AA3G131000, AALP_AA3G132600, AALP_AA3G136500, AALP_AA3G144400, AALP_AA3G158200, AALP_AA3G181600, AALP_AA3G187800, AALP_AA3G196900, AALP_AA3G206200, AALP_AA3G217200,
AALP_AA3G228100, AALP_AA3G240100, AALP_AA3G242300, AALP_AA3G242400, AALP_AA3G247500, AALP_AA3G249600, AALP_AA3G263000, AALP_AA3G271500, AALP_AA3G280900, AALP_AA3G286800, AALP_AA3G286900, AALP_AA3G288600, AALP_AA3G290900, AALP_AA3G293000, AALP_AA3G297300, AALP_AA3G300100, AALP_AA3G312100, AALP_AA3G312900, AALP_AA3G314100, AALP_AA3G346500, AALP_AA3G360300, AALP_AA3G360500, AALP_AA3G373600, AALP_AA3G374400, AALP_AA3G374500,
AALP_AA3G375100, AALP_AA3G375800, AALP_AA4G025100, AALP_AA4G033900, AALP_AA4G034600, AALP_AA4G047400, AALP_AA4G047700, AALP_AA4G048300, AALP_AA4G049200, AALP_AA4G049300, AALP_AA4G052200, AALP_AA4G054300, AALP_AA4G058800, AALP_AA4G063900, AALP_AA4G073400, AALP_AA4G081700, AALP_AA4G091900, AALP_AA4G100400, AALP_AA4G112900, AALP_AA4G117000, AALP_AA4G134500, AALP_AA4G139900, AALP_AA4G152800, AALP_AA4G153500, AALP_AA4G154800,
AALP_AA4G158200, AALP_AA4G161400, AALP_AA4G164700, AALP_AA4G166000, AALP_AA4G170800, AALP_AA4G188900, AALP_AA4G201200, AALP_AA4G232900, AALP_AA4G251000, AALP_AA4G268700, AALP_AA4G273100, AALP_AA5G030100, AALP_AA5G035700, AALP_AA5G042800, AALP_AA5G052000, AALP_AA5G052200, AALP_AA5G057400, AALP_AA5G061900, AALP_AA5G071000, AALP_AA5G080700, AALP_AA5G081000, AALP_AA5G091000, AALP_AA5G101800, AALP_AA5G124100, AALP_AA5G143100,
AALP_AA5G145900, AALP_AA5G157100, AALP_AA5G161600, AALP_AA5G164200, AALP_AA5G167400, AALP_AA5G173600, AALP_AA5G222600, AALP_AA5G226800, AALP_AA5G227200, AALP_AA5G237400, AALP_AA5G238100, AALP_AA5G238700, AALP_AA5G245000, AALP_AA5G257200, AALP_AA5G259800, AALP_AA5G266000, AALP_AA5G281000, AALP_AA6G028600, AALP_AA6G029100, AALP_AA6G031500, AALP_AA6G047400, AALP_AA6G052300, AALP_AA6G057600, AALP_AA6G059700, AALP_AA6G088500,
AALP_AA6G092100, AALP_AA6G098800, AALP_AA6G106900, AALP_AA6G133100, AALP_AA6G145800, AALP_AA6G159700, AALP_AA6G170900, AALP_AA6G176300, AALP_AA6G180500, AALP_AA6G200800, AALP_AA6G203100, AALP_AA6G223200, AALP_AA6G230200, AALP_AA6G238600, AALP_AA6G240800, AALP_AA6G247900, AALP_AA6G253800, AALP_AA6G259700, AALP_AA6G259900, AALP_AA6G278400, AALP_AA6G281900, AALP_AA6G282000, AALP_AA6G289400, AALP_AA6G296800, AALP_AA6G305600,
AALP_AA6G308500, AALP_AA6G323500, AALP_AA6G325100, AALP_AA6G330500, AALP_AA6G335900, AALP_AA6G341400, AALP_AA6G346700, AALP_AA7G016300, AALP_AA7G020500, AALP_AA7G041000, AALP_AA7G043200, AALP_AA7G044300, AALP_AA7G052400, AALP_AA7G055600, AALP_AA7G055800, AALP_AA7G056000, AALP_AA7G056100, AALP_AA7G061700, AALP_AA7G087600, AALP_AA7G091100, AALP_AA7G102700, AALP_AA7G103500, AALP_AA7G107700, AALP_AA7G119900, AALP_AA7G121000,
AALP_AA7G124000, AALP_AA7G124500, AALP_AA7G124700, AALP_AA7G126800, AALP_AA7G130200, AALP_AA7G132000, AALP_AA7G135400, AALP_AA7G137800, AALP_AA7G145000, AALP_AA7G148800, AALP_AA7G153300, AALP_AA7G153800, AALP_AA7G154200, AALP_AA7G166200, AALP_AA7G169700, AALP_AA7G173300, AALP_AA7G180700, AALP_AA7G181600, AALP_AA7G182400, AALP_AA7G185700, AALP_AA7G192200, AALP_AA7G198700, AALP_AA7G204500, AALP_AA7G219700, AALP_AA7G230900,
AALP_AA7G231000, AALP_AA7G254400, AALP_AA7G257400, AALP_AA8G024100, AALP_AA8G037900, AALP_AA8G048200, AALP_AA8G056100, AALP_AA8G056200, AALP_AA8G061500, AALP_AA8G092600, AALP_AA8G137200, AALP_AA8G144200, AALP_AA8G144500, AALP_AA8G146500, AALP_AA8G163800, AALP_AA8G165400, AALP_AA8G181600, AALP_AA8G194500, AALP_AA8G198300, AALP_AA8G205000, AALP_AA8G206600, AALP_AA8G209100, AALP_AA8G230500, AALP_AA8G247100, AALP_AA8G257100,
AALP_AA8G258300, AALP_AA8G258800, AALP_AA8G265500, AALP_AA8G269500, AALP_AA8G275300, AALP_AA8G277000, AALP_AA8G286200, AALP_AA8G288200, AALP_AA8G288300, AALP_AA8G292600, AALP_AA8G304900, AALP_AA8G314700, AALP_AA8G317100, AALP_AA8G317900, AALP_AA8G319800, AALP_AA8G319900, AALP_AA8G323500, AALP_AA8G343600, AALP_AA8G369400, AALP_AA8G377700, AALP_AA8G401700, AALP_AA8G408900, AALP_AA8G429300, AALP_AA8G443600, AALP_AA8G446800,
AALP_AA8G464600, AALP_AA8G483900, AALP_AA8G500100, AALP_AA8G500200, AALP_AA8G500800, AALP_AA8G507800, AALP_AA8G509100, AALP_AAs39064U000100, AALP_AAs39075U000100, AALP_AAs39993U000100, AALP_AAs40007U000400, AALP_AAs40209U000100, AALP_AAs40498U000900, AALP_AAs40564U000100, AALP_AAs42001U000100, AALP_AAs42339U000100, AALP_AAs43552U000100, AALP_AAs43732U000100, AALP_AAs43988U000100, AALP_AAs44455U000100, AALP_AAs44589U000200, AALP_AAs44684U000100, AALP_AAs44740U000100, AALP_AAs44809U000100, AALP_AAs44880U000200,
AALP_AAs45037U000200, AALP_AAs45079U000100, AALP_AAs46475U000100, AALP_AAs46508U000100, AALP_AAs46524U000200, AALP_AAs46567U000100, AALP_AAs47069U000100, AALP_AAs47561U000700, AALP_AAs48179U000100, AALP_AAs48547U000300, AALP_AAs49362U000300, AALP_AAs49655U000100, AALP_AAs49767U000200, AALP_AAs49875U000100, AALP_AAs50609U000100, AALP_AAs50665U000400, AALP_AAs50814U000100, AALP_AAs51340U000100, AALP_AAs51418U000400, AALP_AAs51529U000200, AALP_AAs51680U000100, AALP_AAs53273U000100, AALP_AAs53620U000200, AALP_AAs53678U000100, AALP_AAs53772U000100,
AALP_AAs53995U000100, AALP_AAs54280U000100, AALP_AAs54686U000400, AALP_AAs54771U000100, AALP_AAs55414U000100, AALP_AAs56228U000100, AALP_AAs56912U000300, AALP_AAs57408U000100, AALP_AAs58827U000200, AALP_AAs58904U000700, AALP_AAs59053U000100, AALP_AAs59669U000100, AALP_AAs59708U000100, AALP_AAs60104U000300, AALP_AAs60104U000600, AALP_AAs60109U000100, AALP_AAs60122U000100, AALP_AAs60364U000100, AALP_AAs60950U000100, AALP_AAs62020U000100, AALP_AAs62032U000100, AALP_AAs62041U000400, AALP_AAs63144U000200, AALP_AAs63292U000100, AALP_AAs63550U000100,
AALP_AAs63571U000400, AALP_AAs64964U000100, AALP_AAs65984U000200, AALP_AAs66027U000100, AALP_AAs66242U000100, AALP_AAs66625U000100, AALP_AAs66767U000100, AALP_AAs67696U000600, AALP_AAs67825U000100, AALP_AAs67853U000100, AALP_AAs67875U000100, AALP_AAs67875U000300, AALP_AAs67984U000200, AALP_AAs68732U000100, AALP_AAs68934U000100, AALP_AAs69126U000100, AALP_AAs69293U000100, AALP_AAs69744U000100, AALP_AAs70313U000100, AALP_AAs70527U000200, AALP_AAs71129U000100, AALP_AAs71746U000400, AALP_AAs72209U000400, AALP_AAs73148U000200, AALP_AAs73359U000200,
AALP_AAs73658U000100, AALP_AAs73735U000300, AALP_AAs75054U000200, SPL12

Regulon: AALP_AA7G192600 targets
